EMBL GEMs Mesorhizobium plurifarium: Pyruvate metabolism
Organism: Mesorhizobium plurifarium
9 reactions and 17 genes.
The model file names no subsystems; reactions are grouped by the subsystem or pathway that their identifiers have in BiGG, VMH, KEGG or MetaCyc, so a group may be only a fragment of its pathway.

1. Acetate kinase (ACKr), EC 2.7.2.15
   Acetate + ATP ⇌ Acetyl phosphate + ADP  (cytosol)
   Genes: MPLDJ20_RS21190

2. Acetyl-CoA synthetase (ACS), EC 6.2.1.1
   Acetate + ATP + CoA → Acetyl-CoA + AMP + Diphosphate  (cytosol)
   Genes: MPLDJ20_RS00910 or MPLDJ20_RS23070 or MPLDJ20_RS32975

3. Acetaldehyde dehydrogenase (acetylating) (ACALD), EC 1.2.1.10
   Acetaldehyde + CoA + NAD+ ⇌ Acetyl-CoA + H+ + NADH  (cytosol)
   Genes: MPLDJ20_RS14935

4. Aldose reductase (acetol) (ALR3)
   Acetol + H+ + NADPH → (S)-Propane-1,2-diol + NADP+  (cytosol)

5. D-Lactaldehyde NAD+ oxidoreductase (glutathione-formylating) (LALDO)
   Reduced glutathione + D-Lactaldehyde + NAD+ ⇌ H+ + (R)-S-Lactoylglutathione + NADH  (cytosol)
   Genes: MPLDJ20_RS10890 or MPLDJ20_RS23245

6. Oxaloacetate decarboxylase (OAADC), EC 4.1.1.3
   H+ + Oxaloacetate → CO2 + Pyruvate  (cytosol)
   Genes: MPLDJ20_RS28365

7. Pyruvate flavodoxin oxidoreductase (PFOR), EC 1.2.7.-, 1.2.7.1
   CoA + H+ + Pyruvate + Flavodoxin (oxidized) - obsolete → Acetyl-CoA + CO2 + Flavodoxin (reduced) - obsolete  (cytosol)
   Genes: (MPLDJ20_RS08920 and MPLDJ20_RS11015) or (MPLDJ20_RS11015 and MPLDJ20_RS11865)

8. Alcohol dehydrogenase  reverse rxn  acetaldehyde   ethanol (ALCD2ir), EC 1.1.1.71
   Acetaldehyde + H+ + NADH → Ethanol + NAD+  (cytosol)
   Genes: MPLDJ20_RS15160 or MPLDJ20_RS28665

9. Alcohol dehydrogenase (ethanol) (ALCD2x), EC 1.1.1.71
   Ethanol + NAD+ ⇌ Acetaldehyde + H+ + NADH  (cytosol)
   Genes: MPLDJ20_RS03185 or MPLDJ20_RS04560 or MPLDJ20_RS05420 or MPLDJ20_RS10890 or MPLDJ20_RS15160 or MPLDJ20_RS28665 or MPLDJ20_RS29900

Genes: MPLDJ20_RS14935, MPLDJ20_RS21190, MPLDJ20_RS00910, MPLDJ20_RS23070, MPLDJ20_RS32975, MPLDJ20_RS15160, MPLDJ20_RS28665, MPLDJ20_RS03185, MPLDJ20_RS04560, MPLDJ20_RS05420, MPLDJ20_RS10890, MPLDJ20_RS29900, MPLDJ20_RS23245, MPLDJ20_RS28365, MPLDJ20_RS08920, MPLDJ20_RS11015, MPLDJ20_RS11865